L-methionine salvage from L-homocysteine in Pylaiella littoralis
Subsystem of 16bestgem Pylaiella littoralis, a genome-scale metabolic model of Pylaiella littoralis. It holds 3 reactions and 6 genes.

- L-homocysteine + glycine betaine -> L-methionine + N,N-dimethylglycine in the cytosol. Trimethylaminoacetate:L-homosysteine S-methyltransferase, encoded by P_littoralis_Contig49_153_1.
- a 5-methyltetrahydrofolate + L-homocysteine -> L-methionine + a tetrahydrofolate in the cytosol. 5-Methyltetrahydrofolate:L-homocysteine S-methyltransferase, encoded by (P_littoralis_Contig69_12_1) or (P_littoralis_Contig146_82_2).
- S-methyl-L-methionine + L-homocysteine -> H+ + 2 L-methionine in the cytosol. Homocysteine Methyltransferase, encoded by (P_littoralis_Contig50_175_2) or (P_littoralis_Contig49_153_1) or (P_littoralis_Contig734_8_1 and P_littoralis_Contig111_25_1) or (P_littoralis_Contig111_25_1) or (P_littoralis_Contig734_8_1).